Hexose metabolism in Butyricicoccus pullicaecorum 1.2

Class: Carbohydrate metabolism. Proteins placed by automatic annotation (unreviewed entries).

Member: aldose 1-epimerase (EC 5.1.3.3). Genes: HMPREF1526_01198 (R8VZM8), HMPREF1526_01149 (R8W0P7)
  alpha-D-glucose = beta-D-glucose [RHEA:10264]
